Organism: Setaria italica
Source: MapMan bin assignment (PLAZA 5.0)

Subgroup 1 (71):
Seita.1G019600 Seita.1G043800 Seita.1G052000 Seita.1G054600 Seita.1G068600 Seita.1G096900 Seita.1G101000 Seita.1G184600 Seita.1G304600 Seita.1G331600 Seita.2G023400 Seita.2G057600 Seita.2G081300 Seita.2G169700 Seita.2G229500 Seita.2G241300 Seita.2G274100 Seita.2G278200 Seita.2G291300 Seita.2G411200 Seita.2G432800 Seita.2G439900 Seita.3G050300 Seita.3G090500 Seita.3G140700
Seita.3G193300 Seita.3G198400 Seita.3G228000 Seita.3G230700 Seita.3G242900 Seita.3G335400 Seita.3G379700 Seita.3G403600 Seita.4G082000 Seita.4G122900 Seita.4G187300 Seita.4G208300 Seita.4G212900 Seita.4G281600 Seita.4G282900 Seita.5G148300 Seita.5G191600 Seita.5G251200 Seita.5G322800 Seita.5G350800 Seita.5G356200 Seita.5G389300 Seita.5G393800 Seita.6G123200 Seita.6G180900
Seita.6G190600 Seita.6G231100 Seita.6G240100 Seita.7G151800 Seita.7G277000 Seita.7G294400 Seita.7G299100 Seita.8G036300 Seita.8G042500 Seita.8G094700 Seita.9G043000 Seita.9G055600 Seita.9G059700 Seita.9G075300 Seita.9G141500 Seita.9G345200 Seita.9G412700 Seita.9G421000 Seita.9G430300 Seita.9G474400 Seita.9G557500

Subgroup 2 (5):
Seita.3G148700, Seita.7G158200, Seita.5G024800, Seita.5G112700, Seita.5G325300

Subgroup 3 (3):
Seita.5G122900, Seita.4G224000, Seita.1G043800

TGA activity (18):
Seita.1G050400, Seita.2G163200, Seita.2G253800, Seita.2G438700, Seita.3G195300, Seita.3G224800, Seita.4G118000, Seita.4G215800, Seita.5G038900, Seita.5G353800, Seita.5G389500, Seita.5G451100, Seita.6G044300, Seita.6G232500, Seita.7G255800, Seita.7G317200, Seita.8G034600, Seita.9G424200

MapMan bin: RNA biosynthesis > transcriptional regulation > bZIP  transcription factor superfamily
Identifier: 15.5.4
Parent bin: RNA biosynthesis > transcriptional regulation
Child terms with annotated genes: RNA biosynthesis > transcriptional regulation > bZIP  transcription factor superfamily > transcription factor (bZIP) (71); RNA biosynthesis > transcriptional regulation > bZIP  transcription factor superfamily > transcription factor (DOG) (5); RNA biosynthesis > transcriptional regulation > bZIP  transcription factor superfamily > transcription factor (HY5) (3); RNA biosynthesis > transcriptional regulation > bZIP  transcription factor superfamily > TGA transcription factor activity (18)
